(R)-mevalonate degradation in Xanthobacter tagetidis

Class: Metabolic intermediate metabolism. Proteins placed by automatic annotation (unreviewed entries).

Sub-pathway: (S)-3-hydroxy-3-methylglutaryl-CoA from (R)-mevalonate
Step 1 of 1: hydroxymethylglutaryl-CoA reductase (EC 1.1.1.88). Genes: D9R14_12300 (A0A3L7AEU8)
  (R)-mevalonate + 2 NAD(+) + CoA = (3S)-3-hydroxy-3-methylglutaryl-CoA + 2 NADH + 2 H(+) [RHEA:14833]
